EMBL GEMs Marinobacterium profundum PAMC 27536: Folate biosynthesis
Organism: Marinobacterium profundum PAMC 27536
3 reactions and 2 genes.
The model file names no subsystems; reactions are grouped by the subsystem or pathway that their identifiers have in BiGG, VMH, KEGG or MetaCyc, so a group may be only a fragment of its pathway.

1. Dihydroneopterin aldolase
   Dihydroneopterin → Glycolaldehyde + 2 Amino 4 hydroxy 6 hydroxymethyl 7 8 dihydropteridine  (cytosol)

2. Dihydropteroate synthase
   4-Aminobenzoate + 2 Amino 4 hydroxy 6 hydroxymethyl 7 8 dihydropteridine → Dihydropteroate + H2O  (cytosol)
   Genes: WP_082708471.1

3. PABB, EC 2.6.1.85
   Chorismate + Ammonium → 4-amino-4-deoxychorismate + H2O  (cytosol)
   Genes: WP_067292390.1